phaeogem Laminaria digitata MALE: L-lysine degradation II (L-pipecolate pathway)
Organism: Laminaria digitata
4 reactions and 3 genes.

1. L-2-Aminoadipate:2-oxoglutarate aminotransferase
   L-2-aminoadipate + 2-oxoglutarate <-> L-glutamate + 2-oxoadipate  (cytosol)
   Genes: L_digitata_M_contig64390_1_1

2. L-Pipecolate:NADP+ 2-oxidoreductase
   1-piperideine-2-carboxylate + NAD(P)H + 2 H+ -> L-pipecolate + NAD(P)+  (cytosol)
   Genes: L_digitata_M_contig93264_3_1

3. L-Pipecolate:oxygen 1,6-oxidoreductase
   dioxygen + L-pipecolate -> H+ + 1-piperideine 6-carboxylate + hydrogen peroxide  (cytosol)
   Genes: L_digitata_M_contig77191_1_1

4. 6-Amino-2-oxohexanoate cyclation
   H+ + 1-piperideine-2-carboxylate + H2O <-> 6-amino-2-oxohexanoate  (cytosol)